Pathway: Styrene degradation - Silvanigrella aquatica
KEGG pathway saqi00643
Organism: Silvanigrella aquatica (Prokaryotes > Bacteria > Bdellovibrionota > Silvanigrella)
Derived from the reference map by orthology, which does not show that the pathway is active here.
Class: Metabolism > Xenobiotics biodegradation and metabolism

[Reactions]
* Homogentisate => 4-Maleylacetoacetate. Homogentisate + Oxygen <=> 4-Maleylacetoacetate (R02519, EC 1.13.11.5). Catalysed by homogentisate 1,2-dioxygenase: AXG55_12960.
* 4-Fumarylacetoacetate => Fumarate + Acetoacetate. Acetoacetate + Fumarate <=> 4-Fumarylacetoacetate + H2O (R01364, EC 3.7.1.2). Catalysed by fumarylacetoacetase: AXG55_12855.
